Pathway: Chloroalkane and chloroalkene degradation - Salipiger abyssi
KEGG pathway paby00625
Organism: Salipiger abyssi (Prokaryotes > Bacteria > Alphaproteobacteria > Salipiger)
Projected from a reference pathway through KEGG orthologs, so not all of it need apply to this organism.
Class: Metabolism > Xenobiotics biodegradation and metabolism

## Reactions
- Formaldehyde => Formate. Formaldehyde + NAD+ + H2O <=> Formate + NADH + H+ (R00604, EC 1.2.1.46). Catalysed by glutathione-independent formaldehyde dehydrogenase: Ga0080574_TMP2656.
- 2-Chloroethanol => Chloroacetaldehyde. 2-Chloroethanol + 2 Ferricytochrome c <=> Chloroacetaldehyde + 2 Ferrocytochrome c + 2 H+ (R05285, EC 1.1.2.8). Catalysed by alcohol dehydrogenase (cytochrome c): Ga0080574_TMP3323.
- Chloroacetaldehyde => Chloroacetic acid. Chloroacetaldehyde + NAD+ + H2O <=> Chloroacetic acid + NADH + H+ (R05286, EC 1.2.1.3). Catalysed by aldehyde dehydrogenase (NAD+): Ga0080574_TMP1244, Ga0080574_TMP2900, Ga0080574_TMP2929, Ga0080574_TMP460, Ga0080574_TMP4962, Ga0080574_TMP4994.
- Chloroacetic acid => Glycolate. Chloroacetic acid + H2O <=> Glycolate + Hydrochloric acid (R05287, EC 3.8.1.2, 3.8.1.3). Catalysed by 2-haloacid dehalogenase: Ga0080574_TMP1743; haloacetate dehalogenase: Ga0080574_TMP4623.
- trans-3-Chloro-2-propene-1-ol => trans-3-Chloroallyl aldehyde. trans-3-Chloro-2-propene-1-ol + NAD+ <=> trans-3-Chloroallyl aldehyde + NADH + H+ (R05233, EC 1.1.1.1). Catalysed by S-(hydroxymethyl)glutathione dehydrogenase / alcohol dehydrogenase: Ga0080574_TMP279, Ga0080574_TMP4995; alcohol dehydrogenase, propanol-preferring: Ga0080574_TMP5016.
- trans-3-Chloroallyl aldehyde => trans-3-Chloroacrylic acid. trans-3-Chloroallyl aldehyde + H2O <=> trans-3-Chloroacrylic acid + 2 H+ (R05237, EC 1.2.1.3). Catalysed by aldehyde dehydrogenase (NAD+): Ga0080574_TMP1244, Ga0080574_TMP2900, Ga0080574_TMP2929, Ga0080574_TMP460, Ga0080574_TMP4962, Ga0080574_TMP4994.
- cis-3-Chloro-2-propene-1-ol => cis-3-Chloroallyl aldehyde. cis-3-Chloro-2-propene-1-ol + NAD+ <=> cis-3-Chloroallyl aldehyde + NADH + H+ (R05234, EC 1.1.1.1). Catalysed by S-(hydroxymethyl)glutathione dehydrogenase / alcohol dehydrogenase: Ga0080574_TMP279, Ga0080574_TMP4995; alcohol dehydrogenase, propanol-preferring: Ga0080574_TMP5016.
- cis-3-Chloroallyl aldehyde => cis-3-Chloroacrylic acid. cis-3-Chloroallyl aldehyde + H2O <=> cis-3-Chloroacrylic acid + 2 H+ (R05238, EC 1.2.1.3). Catalysed by aldehyde dehydrogenase (NAD+): Ga0080574_TMP1244, Ga0080574_TMP2900, Ga0080574_TMP2929, Ga0080574_TMP460, Ga0080574_TMP4962, Ga0080574_TMP4994.

## Other genes on the map
- Ga0080574_TMP2044: 2-haloacid dehalogenase
